Clusters of the STRING functional association network
Organism: Felis catus

Mixed, incl. JmjC domain-containing, and glycerol-3-phosphatase activity: ZDHHC16, DIP2B, PGP, RIOX2, HELZ2
DNA replication factor C complex: RFC1, RFC5, RFC4, RFC3, RFC2
NADH dehydrogenase complex: NDUFA2, NDUFB6, NDUFV1, NDUFS8, NDUFA3, NDUFB10, NDUFAB1, NDUFB7, NDUFA13, NDUFA7, NDUFA11, M3WQY6_FELCA, NDUFA6, NDUFA12, M3WW84_FELCA, NDUFS1, NDUFB11, NDUFS7, M3X371_FELCA, NDUFB3, NDUFS5, LOC101080736, ND2, ND3, ND4L, ND4, ND5, ND6, ND1, NDUFS6, NDUFS2, ENSFCAP00000030443, NDUFB2, NDUFB1, NDUFB5, NDUFA1, NDUFA5, ENSFCAP00000042358, NDUFB8, ENSFCAP00000043339, ENSFCAP00000043460, ENSFCAP00000045039, NDUFB9, ENSFCAP00000045593, NDUFS3, NDUFV3, ENSFCAP00000050861, NDUFA9, NDUFB4, ENSFCAP00000054055, ENSFCAP00000054968, NDUFS4, NDUFA8, ENSFCAP00000060810, NDUFV2, NDUFA10
NADH dehydrogenase complex: NDUFA2, NDUFB6, NDUFV1, NDUFS8, NDUFA3, NDUFB10, NDUFAB1, NDUFB7, NDUFA13, NDUFA7, NDUFA11, M3WQY6_FELCA, NDUFA6, NDUFA12, M3WW84_FELCA, NDUFS1, NDUFB11, NDUFS7, M3X371_FELCA, NDUFB3, NDUFS5, LOC101080736, ND3, ND5, ND1, NDUFS6, NDUFS2, ENSFCAP00000030443, NDUFB2, NDUFB1, NDUFB5, NDUFA1, NDUFA5, ENSFCAP00000042358, NDUFB8, ENSFCAP00000043339, ENSFCAP00000045039, NDUFB9, ENSFCAP00000045593, NDUFS3, NDUFV3, ENSFCAP00000050861, NDUFA9, NDUFB4, ENSFCAP00000054055, ENSFCAP00000054968, NDUFS4, NDUFA8, NDUFV2, NDUFA10
NADH dehydrogenase complex: NDUFA2, NDUFB6, NDUFV1, NDUFS8, NDUFB10, NDUFAB1, NDUFB7, NDUFA13, NDUFA7, NDUFA11, M3WQY6_FELCA, NDUFA6, NDUFA12, M3WW84_FELCA, NDUFS1, NDUFB11, NDUFS7, M3X371_FELCA, NDUFB3, NDUFS5, LOC101080736, ND3, ND5, ND1, NDUFS6, NDUFS2, ENSFCAP00000030443, NDUFB2, NDUFB5, NDUFA1, NDUFA5, NDUFB8, ENSFCAP00000045039, NDUFB9, NDUFS3, NDUFV3, ENSFCAP00000050861, NDUFA9, NDUFB4, ENSFCAP00000054055, ENSFCAP00000054968, NDUFS4, NDUFA8, NDUFV2, NDUFA10
NADH dehydrogenase complex: NDUFA2, NDUFB6, NDUFV1, NDUFS8, NDUFB10, NDUFAB1, NDUFB7, NDUFA7, NDUFA11, M3WQY6_FELCA, NDUFA6, NDUFA12, M3WW84_FELCA, NDUFS1, NDUFB11, NDUFS7, NDUFB3, NDUFS5, ND3, ND5, ND1, NDUFS6, NDUFS2, ENSFCAP00000030443, NDUFB5, NDUFA1, NDUFA5, NDUFB8, ENSFCAP00000045039, NDUFB9, NDUFS3, NDUFV3, ENSFCAP00000050861, NDUFA9, NDUFB4, ENSFCAP00000054055, NDUFS4, NDUFA8, NDUFV2, NDUFA10
NADH dehydrogenase complex: NDUFB6, NDUFV1, NDUFS8, NDUFB10, NDUFB7, NDUFA7, NDUFA11, M3WQY6_FELCA, NDUFA6, NDUFA12, NDUFS1, NDUFB11, NDUFB3, NDUFS5, NDUFB5, NDUFA5, NDUFB9, NDUFV3, NDUFA9, NDUFB4, ENSFCAP00000054055, NDUFS4, NDUFA8, NDUFA10
NADH dehydrogenase complex: NDUFB6, NDUFB10, NDUFB7, NDUFA11, M3WQY6_FELCA, NDUFA6, NDUFB11, NDUFB3, NDUFS5, NDUFB5, NDUFB9, NDUFB4, ENSFCAP00000054055, NDUFS4, NDUFA8
NADH dehydrogenase complex: NDUFB7, NDUFB11, NDUFB3, NDUFB5, NDUFB9, NDUFB4, ENSFCAP00000054055, NDUFA8
Mixed, incl. 4Fe-4S binding domain, and NmrA-like family: NDUFV1, NDUFS8, NDUFA12, NDUFS1, NDUFV3, NDUFA9, NDUFA10
Mitochondrial electron transport, NADH to ubiquinone, and Ribosomal protein/NADH dehydrogenase domain: NDUFA2, NDUFAB1, M3WW84_FELCA, NDUFS2, ENSFCAP00000030443, NDUFB8, ENSFCAP00000045039, NDUFS3, ENSFCAP00000050861, NDUFV2
Mixed, incl. Oxygen sensor activity, and Ribosomal protein/NADH dehydrogenase domain: NDUFA2, NDUFS2, ENSFCAP00000045039, ENSFCAP00000050861, NDUFV2
UmuC domain, and Zeta DNA polymerase complex: MAD2L2, POLK, REV3L, POLI, REV1
Cytochrome complex: COX5B, UQCRC1, LOC101086703, UQCRC2, CYC1, COX7A1, M3WW61_FELCA, UQCRQ, UQCRFS1, M3XDY9_FELCA, COX1, COX2, COX3, CYTB, LOC102899183, LOC101100266, ENSFCAP00000031434, LOC101096876, COX7B, ENSFCAP00000038072, LOC101095773, ENSFCAP00000045986, ENSFCAP00000047754, ENSFCAP00000049151, COX4I1, LOC101095032, ENSFCAP00000056472, ENSFCAP00000056990, ENSFCAP00000057027, ENSFCAP00000057441, UQCRB, LOC101081808, UQCR10
Cytochrome complex: COX5B, UQCRC1, LOC101086703, UQCRC2, CYC1, COX7A1, M3WW61_FELCA, UQCRQ, UQCRFS1, COX1, COX2, COX3, CYTB, LOC102899183, LOC101100266, ENSFCAP00000031434, LOC101096876, COX7B, ENSFCAP00000038072, ENSFCAP00000045986, ENSFCAP00000047754, COX4I1, LOC101095032, ENSFCAP00000056990, ENSFCAP00000057441, UQCRB, UQCR10
Cytochrome complex: COX5B, UQCRC1, LOC101086703, UQCRC2, CYC1, COX7A1, M3WW61_FELCA, UQCRQ, UQCRFS1, COX1, COX2, COX3, CYTB, LOC102899183, LOC101100266, LOC101096876, COX7B, COX4I1, ENSFCAP00000056990, UQCRB
Respiratory chain complex III, and Mitochondrial respiratory chain complex IV: COX5B, UQCRC1, LOC101086703, UQCRC2, CYC1, UQCRQ, UQCRFS1, COX1, COX2, COX3, CYTB, COX4I1, ENSFCAP00000056990, UQCRB
Mitochondrial respiratory chain complex IV: COX5B, CYC1, COX1, COX2, COX3, COX4I1
Respiratory chain complex III: UQCRC1, LOC101086703, UQCRC2, UQCRQ, CYTB, UQCRB
Respiratory chain complex III: ENSFCAP00000031434, ENSFCAP00000047754, LOC101095032, ENSFCAP00000057441, UQCR10
NADH dehydrogenase, and NADH-ubiquinone oxidoreductase chain 4L/K: PWWP3A, OR10W1, ENSFCAP00000030992, ENSFCAP00000039983, ENSFCAP00000049843
Peptidase M16, zinc-binding site, and GRAM domain: PMPCB, PMPCA, WBP2NL, TRIR, APOBEC3Z3
Mixed, incl. Cytochrome c oxidase subunit VII, and NADH-ubiquinone reductase complex 1 MLRQ subunit: COX8A, COX7B2, COX7A2, ENSFCAP00000041489, LOC105261211
Proton motive force-driven ATP synthesis: ATP5F1C, ATP5MC2, ATP5MD, M3W189_FELCA, ATP5F1B, ATP5MC3, ATP5IF1, M3WSW0_FELCA, ATP5PO, ATP5PB, M3WX73_FELCA, ATP5F1A, ATP8, ATP6, CE1H17orf80, ENSFCAP00000027587, ATP5MF, ENSFCAP00000039393, ATP5PF, ENSFCAP00000042976, ENSFCAP00000043678, ENSFCAP00000043730, ENSFCAP00000044893, ENSFCAP00000045020, ATP5MF-2, ENSFCAP00000047233, ATP5ME, ENSFCAP00000047460, ENSFCAP00000048061, ENSFCAP00000049649, ATP5MPL, ATP5MG, ATP5F1D, ENSFCAP00000053559, ENSFCAP00000053693, ATP5PD, ENSFCAP00000056328, ATP5MC1, ENSFCAP00000061369
Proton-transporting ATP synthase complex: ATP5F1C, ATP5MC2, ATP5MD, M3W189_FELCA, ATP5F1B, ATP5MC3, ATP5IF1, M3WSW0_FELCA, ATP5PO, ATP5PB, M3WX73_FELCA, ATP5F1A, ATP8, ATP6, ENSFCAP00000027587, ATP5MF, ENSFCAP00000039393, ATP5PF, ENSFCAP00000043678, ENSFCAP00000043730, ENSFCAP00000045020, ATP5MF-2, ENSFCAP00000047233, ATP5ME, ENSFCAP00000047460, ENSFCAP00000049649, ATP5MPL, ATP5MG, ATP5F1D, ENSFCAP00000053559, ENSFCAP00000053693, ATP5PD, ATP5MC1, ENSFCAP00000061369
Formation of ATP by chemiosmotic coupling: ATP5F1C, ATP5MC2, M3W189_FELCA, ATP5F1B, ATP5MC3, M3WSW0_FELCA, ATP5PO, ATP5PB, ATP5F1A, ATP8, ATP6, ENSFCAP00000027587, ATP5MF, ENSFCAP00000039393, ATP5PF, ENSFCAP00000043678, ENSFCAP00000043730, ENSFCAP00000045020, ATP5MF-2, ENSFCAP00000047233, ATP5ME, ENSFCAP00000047460, ENSFCAP00000049649, ATP5MPL, ATP5MG, ATP5F1D, ENSFCAP00000053559, ATP5MC1, ENSFCAP00000061369
Formation of ATP by chemiosmotic coupling: ATP5F1C, ATP5MC2, M3W189_FELCA, ATP5F1B, ATP5MC3, M3WSW0_FELCA, ATP5PO, ATP5PB, ATP5F1A, ATP8, ATP6, ENSFCAP00000027587, ATP5PF, ENSFCAP00000043678, ENSFCAP00000043730, ENSFCAP00000045020, ATP5MF-2, ENSFCAP00000047233, ATP5ME, ATP5MPL, ATP5F1D, ENSFCAP00000053559, ATP5MC1, ENSFCAP00000061369
Formation of ATP by chemiosmotic coupling: ATP5F1C, ATP5MC2, M3W189_FELCA, ATP5F1B, ATP5MC3, ATP5PO, ATP5F1A, ATP8, ATP6, ENSFCAP00000027587, ENSFCAP00000043730, ATP5MF-2, ATP5F1D, ENSFCAP00000053559, ENSFCAP00000061369
Proton-transporting ATP synthase complex, catalytic core F(1), and Mitochondrial proton-transporting ATP synthase complex, coupling factor F(o): ATP5F1C, M3W189_FELCA, ATP5F1B, ATP5MC3, ATP5PO, ATP5F1A, ENSFCAP00000027587, ATP5F1D, ENSFCAP00000053559, ENSFCAP00000061369
Proton-transporting ATP synthase complex, catalytic core F(1): ATP5F1C, ATP5F1B, ATP5F1A, ENSFCAP00000027587, ATP5F1D
Mitochondrial proton-transporting ATP synthase complex, coupling factor F(o): M3WSW0_FELCA, ATP5PB, ATP5PF, ATP5ME, ATP5MC1
NADH dehydrogenase complex assembly: ECSIT, TIMMDC1, ACAD9, NDUFAF3, NDUFAF1, NDUFAF7, NDUFAF5, NDUFAF6, FOXRED1, TMEM126B, NDUFAF2, NDUFAF4, TMEM186, NUBPL
Mixed, incl. MTH938-like superfamily, and medium-chain-acyl-CoA dehydrogenase activity: ECSIT, TIMMDC1, ACAD9, NDUFAF3, NDUFAF1, TMEM126B, NDUFAF4
Base-excision repair, and tyrosyl-DNA phosphodiesterase activity: MBD4, LIG3, NEIL3, XRCC1, TOP1, NEIL1, OGG1, TDP2, TOP2B, APEX2, TDP1, SMUG1, APEX1, ENSFCAP00000037637, PNKP, ENSFCAP00000053278, NEIL2, POLB, ENSFCAP00000055805, NTHL1, POLM, ENSFCAP00000058891, ENSFCAP00000059807, ENSFCAP00000059808, ENSFCAP00000059961, MUTYH, UNG
ATP transmembrane transporter activity, and RNA polymerase I complex: LOC101095594, SLC25A41, LOC111559488, ENSFCAP00000054737, ENSFCAP00000058472
Cytochrome complex assembly: BCS1L, HIGD2A, MSS51, COX10, CLCC1, COA3, COX18, COX15, SCO1, TTC19, LYRM7, UQCC3, HCCS, COX20, COX16, SURF1, LOC101082948, PET117, HIGD1A, UQCC1, TACO1, COX11, ENSFCAP00000044416, LOC101086986, ENSFCAP00000051761
Respiratory chain complex IV assembly, and Mitochondrial splicing suppressor 51-like, C-terminal domain: HIGD2A, MSS51, COX10, CLCC1, COA3, COX15, SCO1, HCCS, COX16, SURF1, LOC101082948, PET117, TACO1, COX11, ENSFCAP00000044416, LOC101086986, ENSFCAP00000051761
Heme a metabolic process, and Respiratory chain complex IV assembly: COX10, CLCC1, COX15, SCO1, HCCS, COX16, SURF1, LOC101082948, PET117, COX11, ENSFCAP00000051761
Heme a metabolic process, and Surfeit locus 1/4: COX10, COX15, HCCS, SURF1, COX11, ENSFCAP00000051761
Mixed, incl. Cytochrome c oxidase assembly protein COX14, and Integrase-like, N-terminal: HIGD2A, MSS51, COA3, TACO1, ENSFCAP00000044416, LOC101086986
